steviol glucoside biosynthesis (rebaudioside A biosynthesis)

Organism: Cajanus Cajan
Source: PigeonpeaCyc enzyme list, placed on PMN pathways by enzyme name (computationally predicted pathway/genome database)

Steps:
1. steviol + UDP-α-D-glucose => 19-O-β-glucopyranosyl-steviol + UDP + H+ (EC 2.4.1; RXN-13520)
   enzyme: steviol 19-O-UDP glucosyltransferase, encoded by CAJAN_36514.1, CAJAN_18188.1, CAJAN_27760.1
2. steviol + UDP-α-D-glucose => steviolmonoside + UDP + H+ (EC 2.4.1; RXN-13511)
   enzyme: steviol UDP glucosyltransferase, encoded by CAJAN_05386.1
3. steviolmonoside + UDP-α-D-glucose => steviolbioside + UDP + H+ (EC 2.4.1; RXN-13513)
   no enzyme is linked to this step in the database
4. steviolbioside + UDP-α-D-glucose => rebaudioside B + UDP + H+ (EC 2.4.1; RXN-13516)
   no enzyme is linked to this step in the database
5. rebaudioside B + UDP-α-D-glucose => rebaudioside A + UDP + H+ (EC 2.4.1; RXN-13518)
   enzyme: bebaudioside B 19-O-UDP glucosyltransferase, encoded by CAJAN_36514.1, CAJAN_18188.1, CAJAN_27760.1
6. steviolmonoside + UDP-α-D-glucose => rubusoside + UDP + H+ (EC 2.4.1; RXN-13512)
   enzyme: steviolmonoside 19-O-UDP glucosyltransferase, encoded by CAJAN_36514.1, CAJAN_18188.1, CAJAN_27760.1
   follows step 2
7. 19-O-β-glucopyranosyl-steviol + UDP-α-D-glucose => rubusoside + UDP + H+ (EC 2.4.1; RXN-13521)
   no enzyme is linked to this step in the database
   follows step 1
8. rubusoside + UDP-α-D-glucose => stevioside + UDP + H+ (EC 2.4.1; RXN-13515)
   no enzyme is linked to this step in the database
   follows step 6
9. steviolbioside + UDP-α-D-glucose => stevioside + UDP + H+ (EC 2.4.1; RXN-13514)
   enzyme: steviolbioside 19-O-UDP glucosyltransferase, encoded by CAJAN_36514.1, CAJAN_18188.1, CAJAN_27760.1
   follows step 3
10. stevioside + UDP-α-D-glucose => rebaudioside A + UDP + H+ (EC 2.4.1; RXN-13517)
   no enzyme is linked to this step in the database
   follows step 8

Genes (4): CAJAN_36514.1, CAJAN_18188.1, CAJAN_27760.1, CAJAN_05386.1

Identifier: PWY-7071
Pathway class: Diterpenoid Biosynthesis
Evidence in the reference record: computational

Summary (from the reference record of this pathway):
Steviol glucosides are the sweet principles found in Stevia rebaundiana and are worldwide increasingly used as natural, low-calorie sweeteners that substitute for sucrose to counteract growing incidence of obesity and diabetes. Stevioside has been reported to be 300 times sweeter than sucrose [PMID 18556105]. The main steviol glucosides stevioside and rebaudioside A are also thermostable making them suitable for use in cooked foods. Because of the extensive use of steviol glucosides in human health and food these compounds have been thoroughly investigated and found to be neither genotoxic [PMID 19427890] [PMID 18556105] nor carcinogen or toxic in reproduction processes and have been approved for diabetes patients [PMID 22492420] [PMID 18555575] [PMID 14561506]. Steviol glucosides have also been reported to be effective in various in vitro anticancer tests acting as chemopreventive agents for chemical carcinogenesis [PMID 19131254] and offer therapeutic benefits through anti-inflammatory and immunomodulatory actions [PMID 19000919]. The steviol glucosides have been found to be efficient scavengers of reactive oxygen species (ROS) indicating their involvement in the antioxidant defense strategy of plants to thwart oxidative stress [PMID 21043580]. All the glucosidic derivatives of steviol (see steviol biosynthesis) shown in the steviol glucoside biosynthesis (rebaudioside A biosynthesis) have been detected in varying amounts in Stevia rebaundiana [PMID 21417451] [PMID 20102764]. Three out of four UDP glucosyltransferases involved in the steviol glucoside biosynthesis have been isolated from EST collections and shown to regio-selectively glucosylate multiple steps in the pathway [PMID 15610349] [PMID 16667943] [PMID 7646064]. The recombinant UTG85C2 glucosylated the C-13 hydroxyl group catalyzing the conversion of steviol to steviolmonoside [PMID 15610349] and was also capable to act in tandem with an endogenous Arabidopsis enzyme to glucosylate 19-O-β-glucopyranosyl-steviol forming rubusoside [PMID 16786291]. UTG74G1 acted on the C-19-hydroxyl of the C-4 carboxyl group catalyzing the formation of the corresponding glucosyl esters. UTG74G1 exhibited multiple glucosylation activities towards steviol forming 19-O-β-glucopyranosyl-steviol, steviolmonoside resulting in rubusoside synthesis and the glucosylation of steviolbioside producing stevioside [PMID 15610349]. The last characterized UTG, i.e. UTG76G1 was shown to transfer glucose to the C-2' and C-3' of the 13-O-glucose and catalyzed the glucosylation of steviolbioside forming rebaudioside B, and stevioside resulting in the production of rebaudioside A. The remaining fourth, and so far unidentified UGT is thought to be involved in the glucosylation of steviolmonoside producing steviolbioside and rubusoside glucosylation which would form stevioside [PMID 15610349]. The main route from steviol towards rebaudioside A based on the existing biochemical data has been proposed to be steviol to steviolmonoside, steviolbioside, stevioside and finally rebaudioside A. Steviobioside seems to be an common intermediate of two routes leading to rebaudioside A, one via stevioside and the other having rebaudioside B as intermediate [PMID 15610349]. Based on the correlation of transcripts and steviol glucoside accumulation the entry reaction catalyzed by UTG85C2 has been proposed to be the rate-limiting step of the pathway [PMID 21477883].
